Peptidoglycan recycling in Lautropia mirabilis ATCC 51599

Class: Cell wall biogenesis. Proteins placed by automatic annotation (unreviewed entries).

Member: anhydro-N-acetylmuramic acid kinase (EC 2.7.1.170). Genes: anmK (HMPREF0551_0015, E7RU49)
  1,6-anhydro-N-acetyl-beta-muramate + ATP + H2O = N-acetyl-D-muramate 6-phosphate + ADP + H(+) [RHEA:24952]
Member: UDP-N-acetylmuramate L-alanyl-gamma-D-glutamyl-meso-2,6-diaminoheptanedioate ligase (EC 6.3.2.45). Genes: mpl (HMPREF0551_1700, E7RYD6)
  UDP-N-acetyl-alpha-D-muramate + L-alanyl-gamma-D-glutamyl-meso-2,6-diaminopimelate + ATP = UDP-N-acetyl-alpha-D-muramoyl-L-alanyl-gamma-D-glutamyl-meso-2,6-diaminopimelate + ADP + phosphate + H(+) [RHEA:29563]
Other members. Genes: nagZ (HMPREF0551_0637, E7RVC5)
